One subsystem of Exophiala_mesophila_CCFEE_6314_GCA_004011775.1-O--117.44078788644684 (zoey-rw/soil_microbe_GEMs), a genome-scale metabolic model of Exophiala mesophila: 7 reactions and 3 genes.
The model file names no subsystems; reactions are grouped by the subsystem or pathway that their identifiers have in BiGG, VMH, KEGG or MetaCyc, so a group may be only a fragment of its pathway.

1. 5-methyltetrahydrofolate:NAD+ oxidoreductase (1.5.1.20)
   5-methyltetrahydrofolate(2-) + NAD(1-) <-> H+ + (6R)-5,10-methylenetetrahydrofolate(2-) + NADH(2-)  (cytosol)
   Genes: RVX74589.1

2. 5.10-methylenetetrahydrofolate:NAD+ oxidoreductase (1.5.1.15)
   (6R)-5,10-methylenetetrahydrofolate(2-) + NAD(1-) <-> (6R)-5,10-methenyltetrahydrofolate + NADH(2-)  (cytosol)

3. 5.10-Methenyltetrahydrofolate 5-hydrolase (decyclizing) (3.5.4.9)
   10-formyltetrahydrofolate(2-) + H+ <-> H2O + (6R)-5,10-methenyltetrahydrofolate  (cytosol)
   Genes: RVX74947.1

4. 5.6.7.8-tetrahydrofolate:NAD+ oxidoreductase (1.5.1.3)
   NAD(1-) + (6S)-5,6,7,8-tetrahydrofolate <-> dihydrofolate(2-) + H+ + NADH(2-)  (cytosol)
   Genes: RVX70158.1

5. dihydrofolate:NAD+ oxidoreductase (1.5.1.3)
   dihydrofolate(2-) + NAD(1-) <-> folate(2-) + H+ + NADH(2-)  (mitochondrion)
   Genes: RVX70158.1

6. 5.6.7.8-tetrahydrofolate:NADP+ oxidoreductase (1.5.1.3)
   folate(2-) + 2 H+ + 2 NADPH(4-) -> 2 NADP(3-) + (6S)-5,6,7,8-tetrahydrofolate  (mitochondrion)
   Genes: RVX70158.1

7. 5.10-Methenyltetrahydrofolate 5-hydrolase (decyclizing) (3.5.4.9)
   10-formyltetrahydrofolate(2-) + H+ <-> H2O + (6R)-5,10-methenyltetrahydrofolate  (mitochondrion)
   Genes: RVX74947.1

Genes: RVX74589.1, RVX70158.1, RVX74947.1

Subsystem: One carbon pool by folate